# Lipid metabolism > lipid trafficking > fatty acid export protein (FAX)

Organism: Cucumis sativus L.
Source: MapMan bin assignment (PLAZA 5.0)

Genes assigned to this bin (3):
- CsaV3_3G023050
- CsaV3_4G027190
- CsaV3_4G027790

Identifier: 5.8.3
Parent bin: Lipid metabolism > lipid trafficking
